A KEGG organism pathway
Organism: Kwoniella europaea (Eukaryotes > Fungi > Basidiomycetes > Tremellomycetes)
Genes are placed on KEGG's reference pathway by orthology. The organism may not use every step.

Interactions and regulation (reference wiring, genes placed by orthology)
* Key: -> activation, -| inhibition, => induced expression, =| repressed expression, --- binding, -+- dissociation, ..> indirect effect, -/- lost interaction, ... state change.
* V865_006147 -> V865_003049/V865_004685
* V865_003049/V865_004685 -> V865_006004
* V865_000534 -> V865_003578
* V865_006147 -> V865_006004
* V865_001371 -> V865_006004

Genes
* V865_006147 (91104948): (RefSeq) cysteine desulfurase IscS [K04487; EC 2.8.1.7]
* V865_003049 (91101853): (RefSeq) uncharacterized protein [K01011; EC 2.8.1.1, 2.8.1.2]
* V865_004685 (91103486): (RefSeq) uncharacterized protein [K01011; EC 2.8.1.1, 2.8.1.2]
* V865_001371 (91100175): (RefSeq) uncharacterized protein [K12161]
* V865_006004 (91104805): (RefSeq) uncharacterized protein [K11996; EC 2.7.7.80, 2.8.1.11]
* V865_000534 (91099338): (RefSeq) cytoplasmic tRNA 2-thiolation protein 1 [K14168; EC 2.7.7.-]
* V865_003578 (91102381): (RefSeq) uncharacterized protein [K14169]

The pathway described above: Sulfur relay system - Kwoniella europaea
KEGG pathway ker04122
Class: Genetic Information Processing > Folding, sorting and degradation
